# Cyanoamino acid metabolism - Bartonella australis
KEGG pathway baus00460
Organism: Bartonella australis (Prokaryotes > Bacteria > Alphaproteobacteria > Bartonella)
Projected from a reference pathway through KEGG orthologs, so not all of it need apply to this organism.
Class: Metabolism > Metabolism of other amino acids

Reactions:
L-Asparagine => L-Aspartate. L-Asparagine + H2O <=> L-Aspartate + Ammonia (R00485, EC 3.5.1.1). Catalysed by L-asparaginase: ansA (BAnh1_01350).
Glycine <=> L-Serine. 5,10-Methylenetetrahydrofolate + Glycine + H2O <=> Tetrahydrofolate + L-Serine (R00945, EC 2.1.2.1). Catalysed by glycine hydroxymethyltransferase: glyA (BAnh1_05840).
